Retrograde endocannabinoid signaling - Capra hircus (goat)
KEGG pathway chx04723
Organism: Capra hircus (goat) (Eukaryotes > Animals > Mammals > Artiodactyla)
Derived from the reference map by orthology, which does not show that the pathway is active here.
Class: Organismal Systems > Nervous system

Endogenous cannabinoids (endocannabinoids) serve as retrograde messengers at synapses in various regions of the brain. The family of endocannabinoids includes at least five derivatives of arachidonic acid; the two best characterized are arachydonoyl ethanolamide (anandamide, AEA) and 2-arachydonoil glycerol (2AG). They are released from postsynaptic neurons upon postsynaptic depolarization and/or receptor activation. The released endocannabinoids then activate the CB1 receptors (CB1R) at presynaptic terminals and suppress the release of inhibitory transmitter GABA (depolarization-induced suppression of inhibition, DSI) or excitatory transmitter glutamate (depolarization-induced suppression of excitation, DSE) by inhibiting Ca2+ channels. Besides the well-known expression of the CB1R in the plasma membrane, this receptor is also present in mitochondrial membranes, where it reduces the mitochondrial respiration and contributes to DSI. Whereas DSI and DSE result in short-term synaptic plasticity, endocannabinoids also mediate long-term synaptic changes (eCB-LTD). Persistent activation of CB1 receptors over a period of minutes triggers eCB-LTD by a RIM1alpha-dependent mechanism.

Interactions and regulation (reference wiring, genes placed by orthology):
- Key: -> activation, -| inhibition, => induced expression, =| repressed expression, --- binding, -+- dissociation, ..> indirect effect, -/- lost interaction, ... state change.
- L-Glutamate -> GRIA1 group (GRIA1, GRIA2, GRIA3, GRIA4); GRM1/GRM5
- GRM1/GRM5 -> 102189950 [GNAQ]
- 102189950 [GNAQ] -> PLCB2 group (PLCB2, PLCB4, PLCB1, PLCB3)
- PLCB2 group -> Diacylglycerol
- Diacylglycerol -> PRKCA/PRKCB/PRKCG
- D-myo-Inositol 1,4,5-trisphosphate -> ITPR1/ITPR2/ITPR3
- Calcium cation -> PRKCA/PRKCB/PRKCG
- 2-Arachidonoylglycerol -> CNR1
- CNR1 -> GNAI2 group (GNAI2, GNAI1, GNAI3, GNAO1, GNB1, GNB3, GNB4, GNB5, GNG2, GNG3, GNG4, GNG5, GNG7, GNG10, GNG11, GNG12, GNG14, GNG13, GNGT1, GNGT2, 102189040 [GNG10])
- GNAI2 group -> KCNJ3 group (KCNJ3, KCNJ6, KCNJ9, KCNJ5); MAPK1 group (MAPK1, MAPK3, MAPK8, MAPK9, MAPK10, MAPK13, MAPK12, MAPK11, MAPK14)
- GNAI2 group -| CACNA1A/CACNA1B; ADCY1 group (ADCY1, ADCY2, ADCY3, ADCY4, ADCY5, ADCY6, ADCY7, ADCY8, ADCY9)
- Anandamide -> CNR1
- ADCY1 group -> 3',5'-Cyclic AMP
- 3',5'-Cyclic AMP -> PRKACB/PRKACA
- 2-Arachidonoylglycerol is linked to CNR1 (relation type not given)
- CNR1 is linked to GNAI2 group (relation type not given)
- GNAI2 group is linked to ADCY1 group (relation type not given)
- ADCY1 group is linked to 3',5'-Cyclic AMP (relation type not given)
- 3',5'-Cyclic AMP is linked to PRKACB/PRKACA (relation type not given)
- PRKACB/PRKACA -| ND1 group (ND1, ND2, ND3, ND4, ND4L, ND5, ND6, NDUFV1, NDUFV2, NDUFV3, NDUFA1, NDUFA2, NDUFA3, COXFA4, COXFA4L2, NDUFA5, NDUFA6, NDUFA7, NDUFA8, NDUFA9, NDUFA10, NDUFAB1, NDUFA11, NDUFA13, NDUFB1, NDUFB2, NDUFB3, NDUFB4, NDUFB5, NDUFB6, NDUFB7, NDUFB8, NDUFB9, NDUFB10, NDUFB11, NDUFS1, NDUFS2, NDUFS3, NDUFS4, NDUFS5, NDUFS6, NDUFS7, NDUFS8, NDUFC1, NDUFC2)
- Anandamide is linked to CNR1 (relation type not given)

Genes:
- MGLL (102176082): monoglyceride lipase isoform X1 [K01054; EC 3.1.1.23]
- PRKCA (102180890): protein kinase C alpha type [K02677; EC 2.7.11.13]
- ND1 (1485856): NADH dehydrogenase subunit 1 [K03878; EC 7.1.1.2]
- ND2 (1485857): NADH dehydrogenase subunit 2 [K03879; EC 7.1.1.2]
- ND3 (1485863): NADH dehydrogenase subunit 3 [K03880; EC 7.1.1.2]
- ND4 (1485865): NADH dehydrogenase subunit 4 [K03881; EC 7.1.1.2]
- ND4L (1485864): NADH dehydrogenase subunit 4L [K03882; EC 7.1.1.2]
- ND5 (1485866): NADH dehydrogenase subunit 5 [K03883; EC 7.1.1.2]
- ND6 (1485867): NADH dehydrogenase subunit 6 [K03884; EC 7.1.1.2]
- NDUFS1 (100861376): NADH-ubiquinone oxidoreductase 75 kDa subunit, mitochondrial [K03934; EC 7.1.1.2]
- NDUFS2 (102190747): NADH dehydrogenase [ubiquinone] iron-sulfur protein 2, mitochondrial [K03935; EC 7.1.1.2]
- NDUFS3 (102188065): NADH dehydrogenase [ubiquinone] iron-sulfur protein 3, mitochondrial [K03936; EC 7.1.1.2]
- NDUFS4 (102170635): NADH dehydrogenase [ubiquinone] iron-sulfur protein 4, mitochondrial [K03937]
- NDUFS5 (102170016): NADH dehydrogenase [ubiquinone] iron-sulfur protein 5 [K03938]
- NDUFS6 (102181207): NADH dehydrogenase [ubiquinone] iron-sulfur protein 6, mitochondrial isoform X1 [K03939]
- NDUFS7 (100860782): NADH dehydrogenase [ubiquinone] iron-sulfur protein 7, mitochondrial isoform X1 [K03940; EC 7.1.1.2]
- NDUFS8 (102185248): NADH dehydrogenase [ubiquinone] iron-sulfur protein 8, mitochondrial isoform X1 [K03941; EC 7.1.1.2]
- NDUFV1 (102184322): NADH dehydrogenase [ubiquinone] flavoprotein 1, mitochondrial [K03942; EC 7.1.1.2]
- NDUFV2 (102176841): NADH dehydrogenase [ubiquinone] flavoprotein 2, mitochondrial [K03943; EC 7.1.1.2]
- NDUFV3 (102183643): NADH dehydrogenase [ubiquinone] flavoprotein 3, mitochondrial isoform X2 [K03944]
- NDUFA1 (102177419): NADH dehydrogenase [ubiquinone] 1 alpha subcomplex subunit 1 [K03945]
- NDUFA2 (102177332): NADH dehydrogenase [ubiquinone] 1 alpha subcomplex subunit 2 [K03946]
- NDUFA3 (102172091): NADH dehydrogenase [ubiquinone] 1 alpha subcomplex subunit 3 [K03947]
- COXFA4 (100861284): cytochrome c oxidase subunit NDUFA4 [K03948]
- COXFA4L2 (102179638): NADH dehydrogenase [ubiquinone] 1 alpha subcomplex subunit 4-like 2 [K03948]
- NDUFA5 (102187560): NADH dehydrogenase [ubiquinone] 1 alpha subcomplex subunit 5 [K03949]
- NDUFA6 (102171224): NADH dehydrogenase [ubiquinone] 1 alpha subcomplex subunit 6 [K03950]
- NDUFA7 (102176032): NADH dehydrogenase [ubiquinone] 1 alpha subcomplex subunit 7 [K03951]
- NDUFA8 (102168736): NADH dehydrogenase [ubiquinone] 1 alpha subcomplex subunit 8 [K03952]
- NDUFA9 (102179361): NADH dehydrogenase [ubiquinone] 1 alpha subcomplex subunit 9, mitochondrial [K03953]
- NDUFA10 (102181922): NADH dehydrogenase [ubiquinone] 1 alpha subcomplex subunit 10, mitochondrial [K03954]
- NDUFAB1 (102170842): acyl carrier protein, mitochondrial [K03955]
- NDUFA11 (102181026): NADH dehydrogenase [ubiquinone] 1 alpha subcomplex subunit 11 [K03956]
- NDUFB1 (102189802): NADH dehydrogenase [ubiquinone] 1 beta subcomplex subunit 1 [K03957]
- NDUFB2 (102174090): NADH dehydrogenase [ubiquinone] 1 beta subcomplex subunit 2, mitochondrial [K03958]
- NDUFB3 (102168216): NADH dehydrogenase [ubiquinone] 1 beta subcomplex subunit 3 [K03959]
- NDUFB4 (102177927): NADH dehydrogenase [ubiquinone] 1 beta subcomplex subunit 4 [K03960]
- NDUFB5 (102189432): NADH dehydrogenase [ubiquinone] 1 beta subcomplex subunit 5, mitochondrial [K03961]
- NDUFB6 (102182696): NADH dehydrogenase [ubiquinone] 1 beta subcomplex subunit 6 [K03962]
- NDUFB7 (102171860): NADH dehydrogenase [ubiquinone] 1 beta subcomplex subunit 7 [K03963]
- NDUFB8 (100861349): NADH dehydrogenase [ubiquinone] 1 beta subcomplex subunit 8, mitochondrial isoform X1 [K03964]
- NDUFB9 (102188420): NADH dehydrogenase [ubiquinone] 1 beta subcomplex subunit 9 isoform X1 [K03965]
- NDUFB10 (102168407): NADH dehydrogenase [ubiquinone] 1 beta subcomplex subunit 10 [K03966]
- NDUFC1 (102186141): NADH dehydrogenase [ubiquinone] 1 subunit C1, mitochondrial [K03967]
- NDUFC2 (102182202): NADH dehydrogenase [ubiquinone] 1 subunit C2 [K03968]
- CNR1 (102177799): cannabinoid receptor 1 [K04277]
- CACNA1A (102168441): voltage-dependent P/Q-type calcium channel subunit alpha-1A isoform X1 [K04344]
- PRKACB (102168790): cAMP-dependent protein kinase catalytic subunit beta isoform X1 [K04345; EC 2.7.11.11]
- PRKACA (102173379): cAMP-dependent protein kinase catalytic subunit alpha [K04345; EC 2.7.11.11]
- GNG12 (102175543): guanine nucleotide-binding protein G(I)/G(S)/G(O) subunit gamma-12 [K04347]
- GNG14 (102182581): guanine nucleotide-binding protein G(I)/G(S)/G(O) subunit gamma-12 [K04347]
- MAPK1 (102186040): mitogen-activated protein kinase 1 [K04371; EC 2.7.11.24]
- MAPK3 (102188824): mitogen-activated protein kinase 3 [K04371; EC 2.7.11.24]
- MAPK8 (100861087): mitogen-activated protein kinase 8 isoform X1 [K04440; EC 2.7.11.24]
- MAPK9 (102170408): mitogen-activated protein kinase 9 isoform X1 [K04440; EC 2.7.11.24]
- MAPK10 (102182774): mitogen-activated protein kinase 10 isoform X1 [K04440; EC 2.7.11.24]
- MAPK13 (100860996): mitogen-activated protein kinase 13 [K04441; EC 2.7.11.24]
- MAPK12 (102180926): mitogen-activated protein kinase 12 isoform X1 [K04441; EC 2.7.11.24]
- MAPK11 (102184510): mitogen-activated protein kinase 11 isoform X1 [K04441; EC 2.7.11.24]
- MAPK14 (102189174): mitogen-activated protein kinase 14 isoform X1 [K04441; EC 2.7.11.24]
- GNAO1 (102186145): guanine nucleotide-binding protein G(o) subunit alpha isoform X1 [K04534]
- GNB1 (102187070): guanine nucleotide-binding protein G(I)/G(S)/G(T) subunit beta-1 [K04536]
- GNB4 (102191178): guanine nucleotide-binding protein subunit beta-4 [K04538]
- GNB5 (102174574): guanine nucleotide-binding protein subunit beta-5 [K04539]
- GNG3 (102184123): guanine nucleotide-binding protein G(I)/G(S)/G(O) subunit gamma-3 [K04540]
- GNG4 (102170665): guanine nucleotide-binding protein G(I)/G(S)/G(O) subunit gamma-4 [K04541]
- GNG5 (102190485): guanine nucleotide-binding protein G(I)/G(S)/G(O) subunit gamma-5 [K04542]
- GNG7 (102183232): guanine nucleotide-binding protein G(I)/G(S)/G(O) subunit gamma-7 [K04543]
- 102189040: guanine nucleotide-binding protein G(I)/G(S)/G(O) subunit gamma-10 [K04545]
- GNG10 (106502450): guanine nucleotide-binding protein G(I)/G(S)/G(O) subunit gamma-10 [K04545]
- GNG11 (102186081): guanine nucleotide-binding protein G(I)/G(S)/G(O) subunit gamma-11 [K04546]
- GNG13 (102190190): guanine nucleotide-binding protein G(I)/G(S)/G(O) subunit gamma-13 isoform X2 [K04547]
- GNGT1 (102185427): guanine nucleotide-binding protein G(T) subunit gamma-T1 [K04548]
- GNGT2 (102190164): guanine nucleotide-binding protein G(I)/G(S)/G(O) subunit gamma-T2 [K04549]
- GRM1 (102185002): metabotropic glutamate receptor 1 isoform X2 [K04603]
- GRM5 (102182568): metabotropic glutamate receptor 5 isoform X1 [K04604]
- GNAI2 (100860765): guanine nucleotide-binding protein G(i) subunit alpha-2 [K04630]
- GNAI1 (102185804): guanine nucleotide-binding protein G(i) subunit alpha-1 [K04630]
- GNAI3 (108635583): guanine nucleotide-binding protein G(k) subunit alpha [K04630]
- 102189950: guanine nucleotide-binding protein G(q) subunit alpha [K04634]
- CACNA1B (102189138): voltage-dependent N-type calcium channel subunit alpha-1B isoform X1 [K04849]
- CACNA1C (100861292): voltage-dependent L-type calcium channel subunit alpha-1C isoform X1 [K04850]
- CACNA1D (102174706): voltage-dependent L-type calcium channel subunit alpha-1D [K04851]
- CACNA1F (102189746): voltage-dependent L-type calcium channel subunit alpha-1F isoform X1 [K04853]
- CACNA1S (102176151): voltage-dependent L-type calcium channel subunit alpha-1S [K04857]
- ITPR1 (102188092): inositol 1,4,5-trisphosphate receptor type 1 isoform X1 [K04958]
- ITPR2 (102170858): inositol 1,4,5-trisphosphate receptor type 2 [K04959]
- ITPR3 (102184768): inositol 1,4,5-trisphosphate receptor type 3 [K04960]
- KCNJ3 (102176650): G protein-activated inward rectifier potassium channel 1 isoform X1 [K04997]
- KCNJ5 (102169739): G protein-activated inward rectifier potassium channel 4 [K04999]
- KCNJ6 (102176463): G protein-activated inward rectifier potassium channel 2 [K05000]
- KCNJ9 (102170924): potassium inwardly-rectifying channel subfamily J member 9 [K05002]
- GABRA5 (102168580): gamma-aminobutyric acid receptor subunit alpha [K05175]
- GABRA3 (102171854): gamma-aminobutyric acid receptor subunit alpha [K05175]
- GABRA2 (102183947): gamma-aminobutyric acid receptor subunit alpha [K05175]
- GABRA1 (102183962): gamma-aminobutyric acid receptor subunit alpha [K05175]
- GABRA4 (102184797): gamma-aminobutyric acid receptor subunit alpha [K05175]
- GABRA6 (102184993): gamma-aminobutyric acid receptor subunit alpha [K05175]
- 108633300: gamma-aminobutyric acid receptor subunit alpha [K05175]
- GABRB3 (102168302): gamma-aminobutyric acid receptor subunit beta [K05181]
- GABRB2 (102184338): gamma-aminobutyric acid receptor subunit beta [K05181]
- GABRB1 (102185727): gamma-aminobutyric acid receptor subunit beta [K05181]
- GABRD (102186507): gamma-aminobutyric acid receptor subunit delta [K05184]
- GABRE (102179745): gamma-aminobutyric acid receptor subunit epsilon [K05185]
- GABRG1 (102183675): gamma-aminobutyric acid receptor subunit gamma [K05186]
- GABRG2 (102184428): gamma-aminobutyric acid receptor subunit gamma [K05186]
- GABRP (102186243): gamma-aminobutyric acid receptor subunit pi [K05189]
- GABRR3 (102171820): gamma-aminobutyric acid receptor subunit rho [K05190]
- GABRR2 (102176240): gamma-aminobutyric acid receptor subunit rho [K05190]
- GABRR1 (102176535): gamma-aminobutyric acid receptor subunit rho [K05190]
- GABRQ (102172336): gamma-aminobutyric acid receptor subunit theta [K05192]
- GRIA1 (102171059): glutamate receptor 1 isoform X3 [K05197]
- GRIA2 (102168378): glutamate receptor 2 isoform X1 [K05198]
- GRIA3 (102169266): glutamate receptor 3 [K05199]
- GRIA4 (102185850): glutamate receptor 4 [K05200]
- PLCB2 (102169966): 1-phosphatidylinositol 4,5-bisphosphate phosphodiesterase beta-2 isoform X1 [K05858; EC 3.1.4.11]
- PLCB4 (102180505): 1-phosphatidylinositol 4,5-bisphosphate phosphodiesterase beta-4 isoform X1 [K05858; EC 3.1.4.11]
- PLCB1 (102188148): 1-phosphatidylinositol 4,5-bisphosphate phosphodiesterase beta-1 isoform X1 [K05858; EC 3.1.4.11]
- PLCB3 (102189653): 1-phosphatidylinositol 4,5-bisphosphate phosphodiesterase beta-3 [K05858; EC 3.1.4.11]
- GNB3 (102169841): guanine nucleotide-binding protein G(I)/G(S)/G(T) subunit beta-3 [K07825]
- GNG2 (102189312): guanine nucleotide-binding protein G(I)/G(S)/G(O) subunit gamma-2 isoform X2 [K07826]
- ADCY1 (102180724): adenylate cyclase type 1 isoform X1 [K08041; EC 4.6.1.1]
- ADCY2 (102171922): adenylate cyclase type 2 [K08042; EC 4.6.1.1]
- ADCY3 (102169019): adenylate cyclase type 3 [K08043; EC 4.6.1.1]
- ADCY4 (102185469): adenylate cyclase type 4 isoform X1 [K08044; EC 4.6.1.1]
- ADCY5 (102189798): adenylate cyclase type 5 [K08045; EC 4.6.1.1]
- ADCY6 (102169557): adenylate cyclase type 6 [K08046; EC 4.6.1.1]
- ADCY7 (102185858): adenylate cyclase type 7 isoform X1 [K08047; EC 4.6.1.1]
- ADCY8 (102184919): adenylate cyclase type 8 isoform X1 [K08048; EC 4.6.1.1]
- ADCY9 (102188104): adenylate cyclase type 9 [K08049; EC 4.6.1.1]
- NDUFB11 (102188663): NADH dehydrogenase [ubiquinone] 1 beta subcomplex subunit 11, mitochondrial [K11351]
- NDUFA13 (102187118): NADH dehydrogenase [ubiquinone] 1 alpha subcomplex subunit 13 [K11353]
- PTGS2 (100860905): prostaglandin G/H synthase 2 [K11987; EC 1.14.99.1]
- SLC17A7 (102169042): vesicular glutamate transporter 1 [K12302]
- SLC17A8 (102169078): vesicular glutamate transporter 3 isoform X1 [K12302]
- SLC17A6 (102185064): vesicular glutamate transporter 2 [K12302]
- ABHD6 (102186912): monoacylglycerol lipase ABHD6 [K13700; EC 3.1.1.23]
- DAGLA (102170586): sn1-specific diacylglycerol lipase alpha [K13806; EC 3.1.1.116]
- DAGLB (102173707): sn1-specific diacylglycerol lipase beta [K13806; EC 3.1.1.116]
- NAPEPLD (102189544): N-acyl-phosphatidylethanolamine-hydrolyzing phospholipase D isoform X2 [K13985; EC 3.1.4.54]
- SLC32A1 (102180509): solute carrier family 32 (vesicular inhibitory amino acid transporter) [K15015]
- RIMS1 (102184538): regulating synaptic membrane exocytosis protein 1 isoform X1 [K15291]
- FAAH (102174994): fatty-acid amide hydrolase 1 isoform X3 [K15528; EC 3.5.1.99]
- 102175263: vitamin D3 hydroxylase-associated protein isoform X1 [K15528; EC 3.5.1.99]
- PRKCB (102172114): protein kinase C beta type isoform X2 [K19662; EC 2.7.11.13]
- PRKCG (102175984): protein kinase C gamma type [K19663; EC 2.7.11.13]
